A KEGG organism pathway
Organism: Cucurbita pepo subsp. pepo (vegetable marrow) (Eukaryotes > Plants > Eudicots > Cucumber family)
The steps and any description are KEGG's general ones. This genome's genes are matched to them by orthology.

Reaction sequence 1:
(1) Pyruvate => (S)-2-Acetolactate. (S)-2-Acetolactate + CO2 <=> 2 Pyruvate (R00226, EC 2.2.1.6). Catalysed by acetolactate synthase I/II/III large subunit: 111780023, 111793560; acetolactate synthase I/III small subunit: 111784080, 111779695, 111811947.
(2) (S)-2-Acetolactate <=> 3-Hydroxy-3-methyl-2-oxobutanoic acid (R05071, EC 1.1.1.86). Catalysed by ketol-acid reductoisomerase: 111811454, 111793256.
(3) 3-Hydroxy-3-methyl-2-oxobutanoic acid <=> (R)-2,3-Dihydroxy-3-methylbutanoate. (R)-2,3-Dihydroxy-3-methylbutanoate + NADP+ <=> 3-Hydroxy-3-methyl-2-oxobutanoic acid + NADPH + H+ (R04440, EC 1.1.1.86). Catalysed by ketol-acid reductoisomerase: 111811454, 111793256.
* Alternative to steps 2-3: (S)-2-Acetolactate => (R)-2,3-Dihydroxy-3-methylbutanoate. (R)-2,3-Dihydroxy-3-methylbutanoate + NADP+ <=> (S)-2-Acetolactate + NADPH + H+ (R04439, EC 1.1.1.86). Catalysed by ketol-acid reductoisomerase: 111811454, 111793256.
(4) (R)-2,3-Dihydroxy-3-methylbutanoate => 3-Methyl-2-oxobutanoic acid. (R)-2,3-Dihydroxy-3-methylbutanoate <=> 3-Methyl-2-oxobutanoic acid + H2O (R04441, EC 4.2.1.9). Catalysed by dihydroxy-acid dehydratase: 111791403, 111799591.
(5) 3-Methyl-2-oxobutanoic acid => L-Valine. L-Valine + 2-Oxoglutarate <=> 3-Methyl-2-oxobutanoic acid + L-Glutamate (R01214, EC 2.6.1.42). Catalysed by branched-chain amino acid aminotransferase: 111781170, 111784718, 111806144, 111798920, 111803158.
(6) New starting compound: 2-Oxobutanoate => (S)-2-Aceto-2-hydroxybutanoate. Pyruvate + 2-Oxobutanoate <=> (S)-2-Aceto-2-hydroxybutanoate + CO2 (R08648, EC 2.2.1.6). Catalysed by acetolactate synthase I/II/III large subunit: 111780023, 111793560; acetolactate synthase I/III small subunit: 111784080, 111779695, 111811947.
(7) (S)-2-Aceto-2-hydroxybutanoate <=> (R)-3-Hydroxy-3-methyl-2-oxopentanoate (R05069, EC 1.1.1.86). Catalysed by ketol-acid reductoisomerase: 111811454, 111793256.
(8) (R)-3-Hydroxy-3-methyl-2-oxopentanoate <=> (R)-2,3-Dihydroxy-3-methylpentanoate. (R)-2,3-Dihydroxy-3-methylpentanoate + NADP+ <=> (R)-3-Hydroxy-3-methyl-2-oxopentanoate + NADPH + H+ (R05068, EC 1.1.1.86). Catalysed by ketol-acid reductoisomerase: 111811454, 111793256.
(9) (R)-2,3-Dihydroxy-3-methylpentanoate => (S)-3-Methyl-2-oxopentanoic acid. (R)-2,3-Dihydroxy-3-methylpentanoate <=> (S)-3-Methyl-2-oxopentanoic acid + H2O (R05070, EC 4.2.1.9). Catalysed by dihydroxy-acid dehydratase: 111791403, 111799591.
(10) (S)-3-Methyl-2-oxopentanoic acid => L-Isoleucine. L-Isoleucine + 2-Oxoglutarate <=> (S)-3-Methyl-2-oxopentanoic acid + L-Glutamate (R02199, EC 2.6.1.42). Catalysed by branched-chain amino acid aminotransferase: 111781170, 111784718, 111806144, 111798920, 111803158.

Reaction sequence 2:
(1) 3-Methyl-2-oxobutanoic acid + Acetyl-CoA => alpha-Isopropylmalate. alpha-Isopropylmalate + CoA <=> Acetyl-CoA + 3-Methyl-2-oxobutanoic acid + H2O (R01213, EC 2.3.3.13). Catalysed by 2-isopropylmalate synthase: 111787620, 111785528, 111786730, 111791572.
(2) alpha-Isopropylmalate <=> (2R,3S)-3-Isopropylmalate. alpha-Isopropylmalate <=> 2-Isopropylmaleate + H2O (R03968, EC 4.2.1.33). Catalysed by 3-isopropylmalate/(R)-2-methylmalate dehydratase large subunit: IIL1 (111781516); 3-isopropylmalate/(R)-2-methylmalate dehydratase small subunit: 111785304, 111795569, 111808782. Then: (2R,3S)-3-Isopropylmalate <=> 2-Isopropylmaleate + H2O (R04001, EC 4.2.1.33). Catalysed by 3-isopropylmalate/(R)-2-methylmalate dehydratase large subunit: IIL1; 3-isopropylmalate/(R)-2-methylmalate dehydratase small subunit: 111785304, 111795569, 111808782.
(3) (2R,3S)-3-Isopropylmalate => 4-Methyl-2-oxopentanoate. (2R,3S)-3-Isopropylmalate + NAD+ <=> (2S)-2-Isopropyl-3-oxosuccinate + NADH + H+ (R04426, EC 1.1.1.85). Catalysed by 3-isopropylmalate dehydrogenase: 111789379. Then: 4-Methyl-2-oxopentanoate + CO2 <=> (2S)-2-Isopropyl-3-oxosuccinate (R01652). Non-enzymatic.

Reaction sequence 3 (genes listed for only part of it):
(1) Pyruvate => (R)-2-Methylmalate. Reaction R07399. No gene is listed for this step.
(2) (R)-2-Methylmalate => 2-Methylmaleate. (R)-2-Methylmalate <=> 2-Methylmaleate + H2O (R03896, EC 4.2.1.35). Catalysed by 3-isopropylmalate/(R)-2-methylmalate dehydratase large subunit: IIL1; 3-isopropylmalate/(R)-2-methylmalate dehydratase small subunit: 111785304, 111795569, 111808782.
(3) 2-Methylmaleate => D-erythro-3-Methylmalate. 2-Methylmaleate + H2O <=> D-erythro-3-Methylmalate (R03898, EC 4.2.1.35). Catalysed by 3-isopropylmalate/(R)-2-methylmalate dehydratase large subunit: IIL1; 3-isopropylmalate/(R)-2-methylmalate dehydratase small subunit: 111785304, 111795569, 111808782.
(4) D-erythro-3-Methylmalate => 2-Oxobutanoate. 2-Oxobutanoate + CO2 + NADH + H+ <=> D-erythro-3-Methylmalate + NAD+ (R00994, EC 1.1.1.85). Catalysed by 3-isopropylmalate dehydrogenase: 111789379.

Further reactions:
* L-Threonine => 2-Oxobutanoate. L-Threonine <=> 2-Oxobutanoate + Ammonia (R00996, EC 4.3.1.19). Catalysed by threonine dehydratase: 111781481, 111803317, 111804339, 111803084.
* L-Leucine <=> 4-Methyl-2-oxopentanoate. L-Leucine + 2-Oxoglutarate <=> 4-Methyl-2-oxopentanoate + L-Glutamate (R01090, EC 2.6.1.42). Catalysed by branched-chain amino acid aminotransferase: 111781170, 111784718, 111806144, 111798920, 111803158.

This pathway is Valine, leucine and isoleucine biosynthesis - Cucurbita pepo subsp. pepo (vegetable marrow).
KEGG pathway cpep00290
Class: Metabolism > Amino acid metabolism

Modules complete in this genome:
* Valine/isoleucine biosynthesis, pyruvate => valine / 2-oxobutanoate => isoleucine (M00019)
* Isoleucine biosynthesis, threonine => 2-oxobutanoate => isoleucine (M00570)
* Leucine biosynthesis, 2-oxoisovalerate => 2-oxoisocaproate (M00432)
